N(7)-methylguanine-tRNA biosynthesis in Aristophania vespae

Class: tRNA modification. Proteins placed by automatic annotation (unreviewed entries).

Member: tRNA (guanine(46)-N(7))-methyltransferase (EC 2.1.1.33). Genes: trmB (GT348_06955, A0A6P1NEX4)
  guanosine(46) in tRNA + S-adenosyl-L-methionine = N(7)-methylguanosine(46) in tRNA + S-adenosyl-L-homocysteine [RHEA:42708]
